Organism: Streptococcus pneumoniae Taiwan19F-14
Source: SPNE487213Cyc 17.0 (computationally predicted pathway/genome database)

Reactions in order:
1. 2 ATP + L-glutamine + bicarbonate + H2O => L-glutamate + carbamoyl-phosphate + 2 ADP + phosphate + 2 H+ (EC 6.3.5.5)
   enzyme: carbamoylphosphate synthase large subunit, encoded by SPT_1316; located in cytoplasm
   enzyme: carbamoyl phosphate synthase large subunit, encoded by carB (SPT_0952); located in cytoplasm
   enzyme: carbamoyl phosphate synthase small subunit, encoded by carA (SPT_0951); located in cytoplasm
2. L-glutamate + acetyl-CoA => H+ + N-acetyl-L-glutamate + coenzyme A (EC 2.3.1.1)
   no enzyme is linked to this step in the database
3. N-acetyl-L-glutamate + ATP => N-acetylglutamyl-phosphate + ADP (EC 2.7.2.8)
   no enzyme is linked to this step in the database
4. H+ + N-acetylglutamyl-phosphate + NADPH => N-acetyl-L-glutamate 5-semialdehyde + NADP+ + phosphate (EC 1.2.1.38)
   no enzyme is linked to this step in the database
5. L-glutamate + N-acetyl-L-glutamate 5-semialdehyde => N-acetyl-L-ornithine + 2-oxoglutarate (EC 2.6.1.11)
   no enzyme is linked to this step in the database
6. N-acetyl-L-ornithine + H2O => L-ornithine + acetate (EC 3.5.1.16)
   enzyme: acetylornithine deacetylase/succinyl-diaminopimelate desuccinylase, encoded by SPT_0197; located in cytoplasm
7. L-ornithine + carbamoyl-phosphate <=> H+ + L-citrulline + phosphate (EC 2.1.3.3)
   enzyme: ornithine carbamoyltransferase, encoded by argF (SPT_2161); located in cytoplasm
   follows step 1
8. L-aspartate + L-citrulline + ATP => H+ + L-arginino-succinate + diphosphate + AMP (EC 6.3.4.5)
   enzyme: argininosuccinate synthase, encoded by SPT_0147; located in cytoplasm
9. L-arginino-succinate => L-arginine + fumarate (EC 4.3.2.1)
   enzyme: argininosuccinate lyase, encoded by purB (SPT_0094); located in cytoplasm; evidence: computational, PMID 15189570

Genes (7): SPT_1316, carB, carA, SPT_0197, argF, SPT_0147, purB

The pathway described above is: arginine biosynthesis I

Identifier: ARGSYN-PWY
Pathway class: Arginine Biosynthesis
Sub-pathways: ornithine biosynthesis
Evidence: computational
